AGORA2 Parabacteroides distasonis ERR1022330: genome-scale metabolic model of Parabacteroides distasonis ERR1022330 (version 2.01)
AGORA2 reconstructs the metabolism of human-associated microbes: drafts from KBase/ModelSEED refined with the DEMETER pipeline (Heinken et al. 2023, PMID 36658342).

The model has 1316 reactions, 1204 metabolites and 675 genes. Metabolites by compartment: cytoplasm 982, extracellular 111, periplasm 111.
Reactions are grouped by the subsystem they have in other AGORA2 strains.

Subsystems (reactions, genes):
- Transport, periplasmatic: 220, 0
- Glycerophospholipid metabolism: 149, 20
- Exchange/demand reaction: 121, 106
- Fatty acid synthesis: 110, 13
- Nucleotide interconversion: 56, 30
- Cell wall biosynthesis: 50, 25
- Lipopolysaccharide biosynthesis: 30, 10
- Folate metabolism: 25, 23
- Glycolysis/gluconeogenesis: 24, 34
- Vitamin B12 metabolism: 24, 12
- Valine, leucine, and isoleucine metabolism: 23, 12
- Starch and sucrose metabolism: 22, 14
- Ubiquinone and other terpenoid-quinone biosynthesis: 20, 6
- Glycine, serine, alanine, and threonine metabolism: 20, 21
- Arginine and proline metabolism: 19, 17
- Pentose phosphate pathway: 19, 22
- Aminosugar metabolism: 18, 34
- Peptide metabolism: 18, 6
- Citric acid cycle: 16, 17
- NAD metabolism: 15, 11
- Pyruvate metabolism: 14, 21
- Methionine and cysteine metabolism: 14, 14
- Phenylalanine metabolism: 14, 11
- Vitamin B6 metabolism: 13, 8
- Histidine metabolism: 13, 11
- Terpenoid backbone biosynthesis: 13, 9
- Fructose and mannose metabolism: 13, 20
- Purine synthesis: 12, 11
- Vitamin B2 metabolism: 12, 11
- Pyrimidine synthesis: 12, 19
- Pyrimidine catabolism: 11, 8
- Purine catabolism: 10, 9
- CoA synthesis: 10, 9
- Respiration: 10, 5
- Alanine and aspartate metabolism: 9, 14
- Pentose and glucuronate interconversions: 8, 7
- Urea cycle: 8, 5
- Thiamine metabolism: 8, 6
- Tryptophan metabolism: 8, 7
- Glutamate metabolism: 8, 14
- Lysine metabolism: 7, 4
- Plant polysaccharide degradation: 7, 3
- Glyoxylate and dicarboxylate metabolism: 7, 10
- Tyrosine metabolism: 6, 9
- Propanoate metabolism: 6, 14
- Inositol phosphate metabolism: 5, 9
- Biotin metabolism: 5, 9
- Galactose metabolism: 5, 11
- Sulfur metabolism: 4, 4
- Cholesterol metabolism: 4, 3
- Heme synthesis: 4, 0
- Drug metabolism: 4, 0
- Unassigned: 4, 6
- Fatty acid oxidation: 3, 7
- ROS detoxification: 3, 9
- Glutathione metabolism: 2, 6
- Nucleotide sugar metabolism: 2, 3
- tRNA Charging: 2, 1
- Nucleotide salvage pathway: 2, 1
- Oxidative phosphorylation: 2, 0
- Others: 2, 2
- Aminobenzoate degradation: 1, 4
- Butanoate metabolism: 1, 3
- Phosphonate and phosphinate metabolism: 1, 1
- Beta-alanine metabolism: 1, 1
- Benzoate degradation: 1, 2
- Tetrahydrobiopterin metabolism: 1, 1
- Miscellaneous: 1, 1
- Squalene and cholesterol synthesis: 1, 1
- Aminophosphonate metabolism: 1, 1
- Lipoate metabolism: 1, 1
- Reactions with no subsystem: 1, 0